Carbon fixation in photosynthetic organisms - Defluviitoga tunisiensis
KEGG pathway dtn00710
Organism: Defluviitoga tunisiensis (Prokaryotes > Bacteria > Thermotogota > Defluviitoga)
Genes are placed on KEGG's reference pathway by orthology. The organism may not use every step.
Class: Metabolism > Energy metabolism

Reductive pentose phosphate cycle (Calvin cycle) (module M00165, partly present):
Step 1: CO2 + D-Ribulose 1,5-bisphosphate => 3-Phospho-D-glycerate. Reaction R00024. No gene is listed for this step.
Step 2: 3-Phospho-D-glycerate => 3-Phospho-D-glyceroyl phosphate. ATP + 3-Phospho-D-glycerate <=> ADP + 3-Phospho-D-glyceroyl phosphate (R01512, EC 2.7.2.3). Catalysed by phosphoglycerate kinase: pgk (DTL3_1280).
Step 3: 3-Phospho-D-glyceroyl phosphate => D-Glyceraldehyde 3-phosphate. D-Glyceraldehyde 3-phosphate + Orthophosphate + NAD+ <=> 3-Phospho-D-glyceroyl phosphate + NADH + H+ (R01061, EC 1.2.1.12). Catalysed by glyceraldehyde 3-phosphate dehydrogenase (phosphorylating): gap (DTL3_1279).
Step 4: D-Glyceraldehyde 3-phosphate <=> Glycerone phosphate (R01015, EC 5.3.1.1). Catalysed by triosephosphate isomerase (TIM): pgk_tpi (DTL3_1281).
Step 5: D-Glyceraldehyde 3-phosphate + Glycerone phosphate => D-Fructose 1,6-bisphosphate. D-Fructose 1,6-bisphosphate <=> Glycerone phosphate + D-Glyceraldehyde 3-phosphate (R01068, EC 4.1.2.13). Catalysed by fructose-bisphosphate aldolase, class II: fba (DTL3_0485); fructose-bisphosphate aldolase, class I: DTL3_0428.
Step 6: D-Fructose 1,6-bisphosphate => D-Fructose 6-phosphate. D-Fructose 1,6-bisphosphate + H2O <=> D-Fructose 6-phosphate + Orthophosphate (R00762, EC 3.1.3.11). Catalysed by fructose-1,6-bisphosphatase II: glpX (DTL3_0203).
Step 7: D-Fructose 6-phosphate + D-Glyceraldehyde 3-phosphate <=> D-Erythrose 4-phosphate + D-Xylulose 5-phosphate (R01067, EC 2.2.1.1). Catalysed by transketolase: DTL3_1405.
Step 8: D-Erythrose 4-phosphate + Glycerone phosphate => Sedoheptulose 1,7-bisphosphate. Sedoheptulose 1,7-bisphosphate <=> Glycerone phosphate + D-Erythrose 4-phosphate (R01829, EC 4.1.2.13). Catalysed by fructose-bisphosphate aldolase, class II: fba; fructose-bisphosphate aldolase, class I: DTL3_0428.
Step 9: From the product of step 7: D-Erythrose 4-phosphate + D-Fructose 6-phosphate => Sedoheptulose 7-phosphate + D-Glyceraldehyde 3-phosphate. Sedoheptulose 7-phosphate + D-Glyceraldehyde 3-phosphate <=> D-Erythrose 4-phosphate + D-Fructose 6-phosphate (R08575, EC 2.2.1.2). Catalysed by transaldolase: tal (DTL3_0553).
Step 10: From the product of step 8: Sedoheptulose 1,7-bisphosphate => Sedoheptulose 7-phosphate. Reaction R01845. No gene is listed for this step.
Step 11: Sedoheptulose 7-phosphate + D-Glyceraldehyde 3-phosphate <=> D-Ribose 5-phosphate + D-Xylulose 5-phosphate (R01641, EC 2.2.1.1). Catalysed by transketolase: DTL3_1405.
Step 12: D-Ribose 5-phosphate <=> D-Ribulose 5-phosphate (R01056, EC 5.3.1.6). Catalysed by ribose 5-phosphate isomerase B: DTL3_1868.
Step 13: From the product of step 11: D-Xylulose 5-phosphate => D-Ribulose 5-phosphate. D-Ribulose 5-phosphate <=> D-Xylulose 5-phosphate (R01529, EC 5.1.3.1). Catalysed by ribulose-phosphate 3-epimerase: DTL3_1367.
Step 14: D-Ribulose 5-phosphate => D-Ribulose 1,5-bisphosphate. Reaction R01523. No gene is listed for this step.

Further reactions:
  Pyruvate => Phosphoenolpyruvate. ATP + Pyruvate + Orthophosphate <=> AMP + Phosphoenolpyruvate + Diphosphate (R00206, EC 2.7.9.1). Catalysed by pyruvate, orthophosphate dikinase: ppdK (DTL3_0401).
